One subsystem of Path2Models BMID000000142843, a genome-scale metabolic model of Burkholderia multivorans (strain ATCC 17616 / 249): 2 reactions and 5 genes.
The model assigns no subsystems; reactions are grouped by the KEGG pathway of their KEGG reaction, so a group may be only a fragment of its pathway. Arrows are two-way because the pipeline did not curate directions.

1. L-tyrosine:2-oxoglutarate aminotransferase, EC 2.6.1.1, 2.6.1.5, 2.6.1.57, 2.6.1.9
   2-oxoglutarate + L-tyrosine zwitterion <-> 3-(4-hydroxyphenyl)pyruvate + L-glutamate  (intracellular)
   Genes: BMULJ_02750 or BMULJ_02925 or BMULJ_02192 or BMULJ_04238 or MetaCyc_GIYO_4235_MONOMER

2. L-Tyrosine:oxygen oxidoreductase (deaminating), EC 1.4.3.2
   H(+) + H2O + dioxygen + L-tyrosine zwitterion <-> H(+) + NH4(+) + 3-(4-hydroxyphenyl)pyruvate + hydrogen peroxide  (intracellular)
   Genes: BMULJ_02192 or BMULJ_02750 or BMULJ_02925 or BMULJ_04238

Subsystem: Isoquinoline alkaloid biosynthesis